Penicillin and cephalosporin biosynthesis - Rathayibacter festucae
KEGG pathway rfs00311
Organism: Rathayibacter festucae (Prokaryotes > Bacteria > Actinomycetota > Rathayibacter)
Genes are placed on KEGG's reference pathway by orthology. The organism may not use every step.
Class: Metabolism > Biosynthesis of other secondary metabolites

## Reactions
* Cephalosporin C => Deacetylcephalosporin C. Cephalosporin C + H2O <=> Deacetylcephalosporin C + Acetate (R03062, EC 3.1.1.41). Catalysed by cephalosporin-C deacetylase: C1I64_18080.
* Penicillin => Penicilloic acid. Penicillin + H2O <=> Penicilloic acid (R06363, EC 3.5.2.6). Catalysed by beta-lactamase class A: C1I64_06530, C1I64_15885.
